polyisoprenoid biosynthesis

Organism: Zea mays B73
Source: MaizeGDB_E2P2_B73 E2P2 pathway table (computationally predicted pathway/genome database)

Reaction steps:
1. geranyl diphosphate + 3-methylbut-3-en-1-yl diphosphate => (2E,6E)-farnesyl diphosphate + diphosphate (EC 2.5.1.10; FPPSYN-RXN)
   enzyme: (2E,6E)-farnesyl diphosphate synthase, encoded by Zm00001eb107690, Zm00001eb155590, Zm00001eb325560, Zm00001eb342550, Zm00001eb361070
2. (2E,6E)-farnesyl diphosphate + 3-methylbut-3-en-1-yl diphosphate => 2-cis,6-trans,10-trans-geranylgeranyl diphosphate + diphosphate (EC 2.5.1; RXN0-5180)
   no enzyme is linked to this step in the database
3. a di-trans, poly-cis-polyisoprenyl diphosphate + 3-methylbut-3-en-1-yl diphosphate => diphosphate + a di-trans, poly-cis-polyisoprenyl diphosphate (EC 2.5.1; UPPSYN-RXN)
   no enzyme is linked to this step in the database
   follows step 1
4. an all-trans-polyisoprenyl diphosphate + 3-methylbut-3-en-1-yl diphosphate => an all-trans-polyisoprenyl diphosphate + diphosphate (EC 2.5.1; OPPSYN-RXN)
   no enzyme is linked to this step in the database
   follows step 1

Genes (5): Zm00001eb107690, Zm00001eb155590, Zm00001eb325560, Zm00001eb342550, Zm00001eb361070

Identifier: PWYQT-4449
Pathway class: Cofactor, Carrier, and Vitamin Biosynthesis
Linked pathways: geranyl diphosphate -> geranyl diphosphate biosynthesis; all-trans-nonaprenyl diphosphate -> plastoquinol-9 biosynthesis I

Summary (from the reference record of this pathway):
General Information: Polyisoprenoid alcohols, such as polyisoprenols, are ubiquitous (even though they can be minor components) in membranes of most living organisms from bacteria, plants and mammals. They are hydrophobic linear polymers, consisting of up to twenty isoprene residues or a hundred carbon atoms (or many more in plants especially), linked head-to-tail, with a hydroxy group at one end (α-residue) and a hydrogen atom at the other (ω-end). In, polyprenols the α-residue has a double bond, which distinguishes them from the a dolichols (or dihydropolyprenols) where the double bond in the α-residue is hydroxylated. Polyisoprenoid alcohols are further differentiated by the geometrical configuration of the double bonds into three subgroups: (i) ω-di-trans-poly-cis-α, ω-tri-trans-poly-cis-α (rubber) (both subgroups are represented by the a cis,trans-polyisoprenyl diphosphate branch of this pathway), and ω-all-trans-α (an all-trans-polyisoprenyl diphosphate branch). For many years, it was assumed that polyprenols were only present in bacteria and plants, especially photosynthetic tissues, whereas dolichols were found in mammals or yeasts, but it is now known that dolichols can also occur at low levels in bacteria and plants and polyprenols in animal cells. Within a given species, components of one chain-length may predominate, but other homologues are usually present. The chain length of the main polyisoprenoid alcohols varies from 11 isoprene units in eubacteria, to 16 or 17 in Drosophila, 15 and 16 in yeasts, 19 in hamsters and 20 in pigs and humans. In plants, the range is from 8 to 22 units, but some species of plant have an additional class of polyprenols with up to 5000 units (rubbers [PMID 10803889]). In tissues, polyisoprenoid alcohols can be present in the free form, esterified with acetate or fatty acids, phosphorylated or monoglycosylated phosphorylated (various forms), depending on species and tissue. In Arabidopsis and many other higher plants, one of the most common trans-polyisoprenol is all-trans-nonaprenyl diphosphate, which contains nine isoprene units and is essential in the biosynthesis of plant quinones, such as ubiquinone-9 (UQ-9) and plastoquinone-9 (PQ-9) [PMID 12437513]. Plastoquinone and ubiquinone are known to be major prenylquinones in plants. Plastoquinone is essential for photosynthetic electron transfer in the chloroplast and ubiquinone is essential for respiratory electron transfer in the mitochondrion. Both quinones have the isoprenylated tail in the quinone structure moiety and the length of the prenyl side chain differs between species. Most plants possess nine or 10 units of the isoprenoid side chain of plastoquinone and ubiquinone: Arabidopsis contains PQ-9 and UQ-9. Two polyprenyl diphosphate synthases catalyzing this reaction have been identified in Arabidopsis (SPS1 and SPS2). SPS1 was shown to catalyze the formation of a range of polyprenyl diphosphate products when incubated in the presence of isopentenyl diphosphate and (2E,6E)-farnesyl diphosphate or geranylgeranyl diphosphate [PMID 15653808].
